# PPP6C
Organism: Homo sapiens
Evidence: text mining, prediction, high-throughput screens or automatic expansion of pathway diagrams; not curated as such by hand
Identifier: O00743
Protein name: Serine/threonine-protein phosphatase 6 catalytic subunit

Text-mined or predicted regulation:
1. Transcription factors without a cited paper, each regulates transcription of PPP6C: CEBPA, CTCF, E2F4, ETS1, FOXA1, GATA2, GATA3, HNF4A, STAT1, TFAP2C [PAZAR, DoRothEA confidence D]; CTCFL, SIX5 [ENCODE-proximal]; HINFP, POU2F1, THAP11 [ReMap, DoRothEA confidence D]